Chloroalkane and chloroalkene degradation - Vibrio neocaledonicus
KEGG pathway vnl00625
Organism: Vibrio neocaledonicus (Prokaryotes > Bacteria > other Gammaproteobacteria > Vibrio)
The steps and any description are KEGG's general ones. This genome's genes are matched to them by orthology.
Only part of this genome's gene assignments is listed here.
Class: Metabolism > Xenobiotics biodegradation and metabolism

Reactions
- Chloroacetaldehyde => Chloroacetic acid. Chloroacetaldehyde + NAD+ + H2O <=> Chloroacetic acid + NADH + H+ (R05286, EC 1.2.1.3). Catalysed by aldehyde dehydrogenase (NAD+): D3H41_24155.
- trans-3-Chloro-2-propene-1-ol => trans-3-Chloroallyl aldehyde. trans-3-Chloro-2-propene-1-ol + NAD+ <=> trans-3-Chloroallyl aldehyde + NADH + H+ (R05233, EC 1.1.1.1). Catalysed by S-(hydroxymethyl)glutathione dehydrogenase / alcohol dehydrogenase: D3H41_22210; acetaldehyde dehydrogenase / alcohol dehydrogenase: D3H41_11660; alcohol dehydrogenase: D3H41_25110.
- trans-3-Chloroallyl aldehyde => trans-3-Chloroacrylic acid. trans-3-Chloroallyl aldehyde + H2O <=> trans-3-Chloroacrylic acid + 2 H+ (R05237, EC 1.2.1.3). Catalysed by aldehyde dehydrogenase (NAD+): D3H41_24155.
- cis-3-Chloro-2-propene-1-ol => cis-3-Chloroallyl aldehyde. cis-3-Chloro-2-propene-1-ol + NAD+ <=> cis-3-Chloroallyl aldehyde + NADH + H+ (R05234, EC 1.1.1.1). Catalysed by S-(hydroxymethyl)glutathione dehydrogenase / alcohol dehydrogenase: D3H41_22210; acetaldehyde dehydrogenase / alcohol dehydrogenase: D3H41_11660; alcohol dehydrogenase: D3H41_25110.
- cis-3-Chloroallyl aldehyde => cis-3-Chloroacrylic acid. cis-3-Chloroallyl aldehyde + H2O <=> cis-3-Chloroacrylic acid + 2 H+ (R05238, EC 1.2.1.3). Catalysed by aldehyde dehydrogenase (NAD+): D3H41_24155.
